One subsystem of ecModel (Yeast-Species-GEMs, ec_Naumovozyma_castellii_GEM), a genome-scale metabolic model of Naumovozyma castellii: 17 reactions and 3 genes.

1. phosphoethanolamine cytidyltransferase, EC 2.7.7.14
   CTP + H+ + O-phosphoethanolamine → CDP-ethanolamine + diphosphate  (cytoplasm)
   Genes: ECT1

2. ethanolaminephosphotransferase (1-16:0, 2-16:1), ER membrane, EC 2.7.8.1, 2.7.8.2
   diglyceride (1-16:0, 2-16:1) + CDP-ethanolamine → H+ + CMP + phosphatidylethanolamine (1-16:0, 2-16:1)  (endoplasmic reticulum membrane)
   Genes: EPT1

3. ethanolaminephosphotransferase (1-16:1, 2-16:1), ER membrane, EC 2.7.8.1, 2.7.8.2
   diglyceride (1-16:1, 2-16:1) + CDP-ethanolamine → H+ + CMP + phosphatidylethanolamine (1-16:1, 2-16:1)  (endoplasmic reticulum membrane)
   Genes: EPT1

4. ethanolaminephosphotransferase (1-18:0, 2-16:1), ER membrane, EC 2.7.8.1, 2.7.8.2
   diglyceride (1-18:0, 2-16:1) + CDP-ethanolamine → H+ + CMP + phosphatidylethanolamine (1-18:0, 2-16:1)  (endoplasmic reticulum membrane)
   Genes: EPT1

5. ethanolaminephosphotransferase (1-18:1, 2-16:1), ER membrane, EC 2.7.8.1, 2.7.8.2
   diglyceride (1-18:1, 2-16:1) + CDP-ethanolamine → H+ + CMP + phosphatidylethanolamine (1-18:1, 2-16:1)  (endoplasmic reticulum membrane)
   Genes: EPT1

6. ethanolaminephosphotransferase (1-16:0, 2-18:1), ER membrane, EC 2.7.8.1, 2.7.8.2
   diglyceride (1-16:0, 2-18:1) + CDP-ethanolamine → H+ + CMP + phosphatidylethanolamine (1-16:0, 2-18:1)  (endoplasmic reticulum membrane)
   Genes: EPT1

7. ethanolaminephosphotransferase (1-16:1, 2-18:1), ER membrane, EC 2.7.8.1, 2.7.8.2
   diglyceride (1-16:1, 2-18:1) + CDP-ethanolamine → H+ + CMP + phosphatidylethanolamine (1-16:1, 2-18:1)  (endoplasmic reticulum membrane)
   Genes: EPT1

8. ethanolaminephosphotransferase (1-18:0, 2-18:1), ER membrane, EC 2.7.8.1, 2.7.8.2
   diglyceride (1-18:0, 2-18:1) + CDP-ethanolamine → H+ + CMP + phosphatidylethanolamine (1-18:0, 2-18:1)  (endoplasmic reticulum membrane)
   Genes: EPT1

9. ethanolaminephosphotransferase (1-18:1, 2-18:1), ER membrane, EC 2.7.8.1, 2.7.8.2
   diglyceride (1-18:1, 2-18:1) + CDP-ethanolamine → H+ + CMP + phosphatidylethanolamine (1-18:1, 2-18:1)  (endoplasmic reticulum membrane)
   Genes: EPT1

10. cholinephosphotransferase (1-16:0, 2-16:1), ER membrane, EC 2.7.8.1, 2.7.8.2
   diglyceride (1-16:0, 2-16:1) + CDP-choline → H+ + CMP + phosphatidylcholine (1-16:0, 2-16:1)  (endoplasmic reticulum membrane)
   Genes: EPT1 or CPT1

11. cholinephosphotransferase (1-16:1, 2-16:1), ER membrane, EC 2.7.8.1, 2.7.8.2
   diglyceride (1-16:1, 2-16:1) + CDP-choline → H+ + CMP + phosphatidylcholine (1-16:1, 2-16:1)  (endoplasmic reticulum membrane)
   Genes: EPT1 or CPT1

12. cholinephosphotransferase (1-18:0, 2-16:1), ER membrane, EC 2.7.8.1, 2.7.8.2
   diglyceride (1-18:0, 2-16:1) + CDP-choline → H+ + CMP + phosphatidylcholine (1-18:0, 2-16:1)  (endoplasmic reticulum membrane)
   Genes: EPT1 or CPT1

13. cholinephosphotransferase (1-18:1, 2-16:1), ER membrane, EC 2.7.8.1, 2.7.8.2
   diglyceride (1-18:1, 2-16:1) + CDP-choline → H+ + CMP + phosphatidylcholine (1-18:1, 2-16:1)  (endoplasmic reticulum membrane)
   Genes: EPT1 or CPT1

14. cholinephosphotransferase (1-16:0, 2-18:1), ER membrane, EC 2.7.8.1, 2.7.8.2
   diglyceride (1-16:0, 2-18:1) + CDP-choline → H+ + CMP + phosphatidylcholine (1-16:0, 2-18:1)  (endoplasmic reticulum membrane)
   Genes: EPT1 or CPT1

15. cholinephosphotransferase (1-16:1, 2-18:1), ER membrane, EC 2.7.8.1, 2.7.8.2
   diglyceride (1-16:1, 2-18:1) + CDP-choline → H+ + CMP + phosphatidylcholine (1-16:1, 2-18:1)  (endoplasmic reticulum membrane)
   Genes: EPT1 or CPT1

16. cholinephosphotransferase (1-18:0, 2-18:1), ER membrane, EC 2.7.8.1, 2.7.8.2
   diglyceride (1-18:0, 2-18:1) + CDP-choline → H+ + CMP + phosphatidylcholine (1-18:0, 2-18:1)  (endoplasmic reticulum membrane)
   Genes: EPT1 or CPT1

17. cholinephosphotransferase (1-18:1, 2-18:1), ER membrane, EC 2.7.8.1, 2.7.8.2
   diglyceride (1-18:1, 2-18:1) + CDP-choline → H+ + CMP + phosphatidylcholine (1-18:1, 2-18:1)  (endoplasmic reticulum membrane)
   Genes: EPT1 or CPT1

Subsystem: Phosphonate and phosphinate metabolism